Cationic antimicrobial peptide (CAMP) resistance - Natronococcus occultus
KEGG pathway nou01503
Organism: Natronococcus occultus (Prokaryotes > Archaea > Methanobacteriota > Natronococcus)
Genes are placed on KEGG's reference pathway by orthology. The organism may not use every step.
Class: Human Diseases > Drug resistance: antimicrobial

Genes:
Natoc_2550: trypsin-like serine protease with C-terminal PDZ domain [K04771; EC 3.4.21.107]
Natoc_0356: peptidyl-prolyl cis-trans isomerase (rotamase) - cyclophilin family [K03767; EC 5.2.1.8]
Natoc_0806: trypsin-like serine protease with C-terminal PDZ domain
